GDP-D-rhamnose biosynthesis

Organism: Eragrostis tef
Source: Plant Reactome R-ETE-1119428

Inferred computationally, by protein orthology, from the curated rice pathway; names of forms and residue numbers follow that pathway's proteins.

Part of: Carbohydrate metabolism

Steps:

(1) GDP-mannose 4,6-dehydratase
Reaction: GDP-Man [cytosol] => H2O [cytosol] + GDP-4-dehydro-6-deoxy-D-mannose [cytoplasm]
Catalyst: GDP-mannose 4,6-dehydratase [Golgi membrane], GDP-mannose 4,6-dehydratase activity (EC 4.2.1.47)
Where:
  GDP-Man = GDP-alpha-D-mannose(2-)
  GDP-4-dehydro-6-deoxy-D-mannose = GDP-4-dehydro-6-deoxy-alpha-D-mannose
  GDP-mannose 4,6-dehydratase = any of Homologues of NAD dependent epimerase/dehydratase family domain containing protein (LOC_OS04G52730.1), Homologues of GDP-mannose 4,6 dehydratase 2 (LOC_OS06G04620.1), Homologues of UDP-glucuronate 4-epimerase (LOC_OS02G54890.1), Homologues of NAD dependent epimerase/dehydratase family protein (LOC_OS08G03570.1), Homologues of NAD dependent epimerase/dehydratase family domain containing protein (LOC_OS03G16980.1), Homologues of UDP-glucuronate 4-epimerase (LOC_OS03G14540.1), Homologues of NAD dependent epimerase/dehydratase family protein (LOC_OS06G08810.1), Homologues of UEL-1, Homologues of NAD dependent epimerase/dehydratase family domain containing protein (LOC_OS03G17000.1)
  Homologues of NAD dependent epimerase/dehydratase family domain containing protein (LOC_OS04G52730.1) = any of Et_7B_054692, Et_7A_052052
  Homologues of GDP-mannose 4,6 dehydratase 2 (LOC_OS06G04620.1) = any of Et_2A_018155, Et_2B_022202
  Homologues of UDP-glucuronate 4-epimerase (LOC_OS02G54890.1) = any of Et_1A_008906, Et_1B_013773
  Homologues of NAD dependent epimerase/dehydratase family protein (LOC_OS08G03570.1) = any of Et_8A_057220, Et_8B_059585
  Homologues of NAD dependent epimerase/dehydratase family domain containing protein (LOC_OS03G16980.1) = any of Et_4B_039122, Et_4A_034969
  Homologues of UDP-glucuronate 4-epimerase (LOC_OS03G14540.1) = any of Et_4B_039959, Et_4A_034848
  Homologues of NAD dependent epimerase/dehydratase family protein (LOC_OS06G08810.1) = any of Et_2B_022711, Et_2A_018638
  Homologues of UEL-1 = any of Et_5A_041498, Et_5B_044157
  Homologues of NAD dependent epimerase/dehydratase family domain containing protein (LOC_OS03G17000.1) = any of Et_4A_034970, Et_4B_039123
Leads on, in another pathway, to: GDP-L-fucose synthase (in GDP-L-fucose biosynthesis I (from GDP-D-mannose))

Participating genes (18): Et_1A_008906, Et_1B_013773, Et_2A_018155, Et_2A_018638, Et_2B_022202, Et_2B_022711, Et_4A_034848, Et_4A_034969, Et_4A_034970, Et_4B_039122, Et_4B_039123, Et_4B_039959, Et_5A_041498, Et_5B_044157, Et_7A_052052, Et_7B_054692, Et_8A_057220, Et_8B_059585